Prephenate biosynthesis in Listeria grandensis FSL F6-0971

Class: Metabolic intermediate biosynthesis. Proteins placed by automatic annotation (unreviewed entries).

Sub-pathway: prephenate from chorismate
Step 1 of 1: chorismate mutase (EC 5.4.99.5). Genes: PGRAN_01320 (W7BBL1)
  chorismate = prephenate [RHEA:13897]
